Cobalamine/B12 biosynthesis in Aliiglaciecola LCG003

Genome GCF_030316135.1 (Gammaproteobacteria); 3 of 24 orthologous groups present.

- CysG, Uroporphyrinogen-III C-methyltransferase (COG0007; EC 2.1.1.107): QR722_RS08770 (WP_286287239.1, 303 aa), QR722_RS16665 (WP_286284072.1, 471 aa)
- PduO, Cob(II)alamin adenosyltransferase (COG2096; EC 2.5.1.17): QR722_RS11260 (WP_286282951.1, 175 aa)
- CbiB, Cobalamin biosynthesis protein CobD/CbiB (COG1270; EC 6.3.1.10): QR722_RS16350 (WP_286284009.1, 321 aa)
Not found in this genome: CobF (COG2243), CobJ (COG1010), CobM (COG2875), CobK (COG2099), CobL (COG2241), CobL (COG2242), CobH (COG2082), CobB (COG1797), CobN (COG1429), CobT2 (COG4547), BtuR (COG2109), CobQ (COG1492), CobY (COG2266), CobU (COG2087), CobS (COG0368), CbiK (COG4822), SirB (COG2138), CbiG (COG2073), CbiD (COG1903), CobT (COG2038), CbiZ (COG1865)
